A KEGG organism pathway
Organism: Thauera aromatica (Prokaryotes > Bacteria > Betaproteobacteria > Thauera)
The steps and any description are KEGG's general ones. This genome's genes are matched to them by orthology.

Reaction sequence 1 (genes listed for only part of it):
1. D-Glyceraldehyde 3-phosphate + Pyruvate <=> 1-Deoxy-D-xylulose 5-phosphate. Pyruvate + D-Glyceraldehyde 3-phosphate <=> 1-Deoxy-D-xylulose 5-phosphate + CO2 (R05636, EC 2.2.1.7). Catalysed by 1-deoxy-D-xylulose-5-phosphate synthase: Tharo_1653.
2. 1-Deoxy-D-xylulose 5-phosphate => 2-C-Methyl-D-erythritol 4-phosphate. 2-C-Methyl-D-erythritol 4-phosphate + NADP+ <=> 1-Deoxy-D-xylulose 5-phosphate + NADPH + H+ (R05688, EC 1.1.1.267). Catalysed by 1-deoxy-D-xylulose-5-phosphate reductoisomerase: Tharo_2061.
3. 2-C-Methyl-D-erythritol 4-phosphate => 4-(Cytidine 5'-diphospho)-2-C-methyl-D-erythritol. 2-C-Methyl-D-erythritol 4-phosphate + CTP <=> 4-(Cytidine 5'-diphospho)-2-C-methyl-D-erythritol + Diphosphate (R05633, EC 2.7.7.60). Catalysed by 2-C-methyl-D-erythritol 4-phosphate cytidylyltransferase: Tharo_1952.
4. 4-(Cytidine 5'-diphospho)-2-C-methyl-D-erythritol => 2-Phospho-4-(cytidine 5'-diphospho)-2-C-methyl-D-erythritol. 4-(Cytidine 5'-diphospho)-2-C-methyl-D-erythritol + ATP <=> 2-Phospho-4-(cytidine 5'-diphospho)-2-C-methyl-D-erythritol + ADP (R05634, EC 2.7.1.148). Catalysed by 4-diphosphocytidyl-2-C-methyl-D-erythritol kinase: Tharo_0554.
5. 2-Phospho-4-(cytidine 5'-diphospho)-2-C-methyl-D-erythritol => 2-C-Methyl-D-erythritol 2,4-cyclodiphosphate. 2-Phospho-4-(cytidine 5'-diphospho)-2-C-methyl-D-erythritol <=> 2-C-Methyl-D-erythritol 2,4-cyclodiphosphate + CMP (R05637, EC 4.6.1.12). Catalysed by 2-C-methyl-D-erythritol 2,4-cyclodiphosphate synthase: Tharo_1953.
6. 2-C-Methyl-D-erythritol 2,4-cyclodiphosphate => 1-Hydroxy-2-methyl-2-butenyl 4-diphosphate. 2-C-Methyl-D-erythritol 2,4-cyclodiphosphate + 2 Reduced ferredoxin <=> 1-Hydroxy-2-methyl-2-butenyl 4-diphosphate + H2O + 2 Oxidized ferredoxin (R08689, EC 1.17.7.1). Catalysed by (E)-4-hydroxy-3-methylbut-2-enyl-diphosphate synthase: Tharo_0991. Alternatively: 1-Hydroxy-2-methyl-2-butenyl 4-diphosphate + H2O + Oxidized flavodoxin <=> 2-C-Methyl-D-erythritol 2,4-cyclodiphosphate + Reduced flavodoxin (R10859, EC 1.17.7.3). Catalysed by (E)-4-hydroxy-3-methylbut-2-enyl-diphosphate synthase: Tharo_0991.
7. 1-Hydroxy-2-methyl-2-butenyl 4-diphosphate => Isopentenyl diphosphate. 1-Hydroxy-2-methyl-2-butenyl 4-diphosphate + 2 Reduced ferredoxin + 2 H+ <=> Isopentenyl diphosphate + 2 Oxidized ferredoxin + H2O (R05884, EC 1.17.7.4). Catalysed by 4-hydroxy-3-methylbut-2-en-1-yl diphosphate reductase: Tharo_1658.
8. Isopentenyl diphosphate <=> Dimethylallyl diphosphate. Reaction R01123. No gene is listed for this step.

Reaction sequence 2 (genes listed for only part of it):
1. Dimethylallyl diphosphate + Isopentenyl diphosphate => Geranyl diphosphate. Dimethylallyl diphosphate + Isopentenyl diphosphate <=> Diphosphate + Geranyl diphosphate (R01658, EC 2.5.1.1). Catalysed by farnesyl diphosphate synthase: Tharo_1654.
2. Geranyl diphosphate + Isopentenyl diphosphate => trans,trans-Farnesyl diphosphate. Geranyl diphosphate + Isopentenyl diphosphate <=> Diphosphate + trans,trans-Farnesyl diphosphate (R02003, EC 2.5.1.10). Catalysed by farnesyl diphosphate synthase: Tharo_1654.
3. trans,trans-Farnesyl diphosphate + Isopentenyl diphosphate => Geranylgeranyl diphosphate. Reaction R02061. No gene is listed for this step.

Further reactions:
  Acetyl-CoA <=> Acetoacetyl-CoA. 2 Acetyl-CoA <=> CoA + Acetoacetyl-CoA (R00238, EC 2.3.1.9). Catalysed by acetyl-CoA C-acetyltransferase: Tharo_2947, Tharo_1703, Tharo_1121.
  trans-Anhydromevalonate 5-phosphate => Isopentenyl phosphate. trans-Anhydromevalonate 5-phosphate <=> Isopentenyl phosphate + CO2 (R12895, EC 4.1.1.126). Catalysed by flavin prenyltransferase: Tharo_2539, Tharo_2782.
  1-Hydroxy-2-methyl-2-butenyl 4-diphosphate => Dimethylallyl diphosphate. Dimethylallyl diphosphate + 2 Oxidized ferredoxin + H2O <=> 1-Hydroxy-2-methyl-2-butenyl 4-diphosphate + 2 Reduced ferredoxin + 2 H+ (R08210, EC 1.17.7.4). Catalysed by 4-hydroxy-3-methylbut-2-en-1-yl diphosphate reductase: Tharo_1658.
  trans,trans-Farnesyl diphosphate => di-trans,poly-cis-Undecaprenyl diphosphate. trans,trans-Farnesyl diphosphate + 8 Isopentenyl diphosphate <=> di-trans,poly-cis-Undecaprenyl diphosphate + 8 Diphosphate (R06447, EC 2.5.1.31). Catalysed by undecaprenyl diphosphate synthase: Tharo_2063.
  trans,trans-Farnesyl diphosphate => all-trans-Octaprenyl diphosphate. trans,trans-Farnesyl diphosphate + 5 Isopentenyl diphosphate <=> all-trans-Octaprenyl diphosphate + 5 Diphosphate (R09248, EC 2.5.1.90). Catalysed by octaprenyl-diphosphate synthase: Tharo_2579.
  S-Farnesyl protein => Protein C-terminal S-farnesyl-L-cysteine. S-Farnesyl protein + H2O <=> Protein C-terminal S-farnesyl-L-cysteine + Peptide (R09845, EC 3.4.24.84). Catalysed by STE24 endopeptidase: Tharo_1457.

Compounds on the reference map, across all species:
Pyruvate; Acetyl-CoA; D-Glyceraldehyde 3-phosphate; Isopentenyl diphosphate; Dimethylallyl diphosphate; Acetoacetyl-CoA; Geranyl diphosphate; Geranylgeranyl diphosphate; (S)-3-Hydroxy-3-methylglutaryl-CoA; (R)-Mevalonate; trans,trans-Farnesyl diphosphate; (R)-5-Phosphomevalonate; (2E,6E)-Farnesol; (R)-5-Diphosphomevalonate; all-trans-Hexaprenyl diphosphate; cis-1,4-Polyisoprene; 2-trans,6-trans-Farnesal; all-trans-Nonaprenyl diphosphate; all-trans-Octaprenyl diphosphate; all-trans-Heptaprenyl diphosphate; Protein C-terminal S-farnesyl-L-cysteine; di-trans,poly-cis-Undecaprenyl diphosphate; Protein C-terminal S-farnesyl-L-cysteine methyl ester; Phytyl diphosphate; ditrans,polycis-Polyprenyl diphosphate; Polyprenol; 2-C-Methyl-D-erythritol 4-phosphate; 4-(Cytidine 5'-diphospho)-2-C-methyl-D-erythritol; 2-Phospho-4-(cytidine 5'-diphospho)-2-C-methyl-D-erythritol; 1-Deoxy-D-xylulose 5-phosphate; 2-C-Methyl-D-erythritol 2,4-cyclodiphosphate; 1-Hydroxy-2-methyl-2-butenyl 4-diphosphate; Isoprene; 2-cis,6-trans-Farnesyl diphosphate; all-trans-Decaprenyl diphosphate; trans,octacis-Decaprenyl diphosphate; Farnesylcysteine; 2-cis,6-cis-Farnesyl diphosphate; tritrans,heptacis-Undecaprenyl diphosphate; trans,polycis-Polyprenyl diphosphate; S-Farnesyl protein; trans,trans-Farnesyl phosphate; Isopentenyl phosphate; (R)-Mevalonate 3-phosphate; (R)-Mevalonate 3,5-bisphosphate; trans-Anhydromevalonate 5-phosphate

This pathway is Terpenoid backbone biosynthesis - Thauera aromatica.
KEGG pathway tak00900
Class: Metabolism > Metabolism of terpenoids and polyketides

Terpenoids, also known as isoprenoids, are a large class of natural products consisting of isoprene (C5) units. There are two biosynthetic pathways, the mevalonate pathway and the non-mevalonate pathway or the MEP/DOXP pathway, for the terpenoid building blocks: isopentenyl diphosphate (IPP) and dimethylallyl diphosphate (DMAPP). The action of prenyltransferases then generates higher-order building blocks: geranyl diphosphate (GPP), farsenyl diphosphate (FPP), and geranylgeranyl diphosphate (GGPP), which are the precursors of monoterpenoids (C10), sesquiterpenoids (C15), and diterpenoids (C20), respectively. Condensation of these building blocks gives rise to the precursors of sterols (C30) and carotenoids (C40). The MEP/DOXP pathway is absent in higher animals and fungi, but in green plants the MEP/DOXP and mevalonate pathways co-exist in separate cellular compartments. The MEP/DOXP pathway, operating in the plastids, is responsible for the formation of essential oil monoterpenes and linalyl acetate, some sesquiterpenes, diterpenes, and carotenoids and phytol. The mevalonate pathway, operating in the cytosol, gives rise to triterpenes, sterols, and most sesquiterpenes.

Related pathways:
  Glycolysis / Gluconeogenesis; Ubiquinone and other terpenoid-quinone biosynthesis; Cysteine and methionine metabolism; Carotenoid biosynthesis
